Organism: Saccharum spontaneum
Source: MapMan bin assignment (PLAZA 5.0)

Genes assigned to this bin (29):
Sspon.07G0019470-4D, Sspon.08G0006720-3C, Sspon.08G0006720-4D, Sspon.06G0012300-4D, Sspon.08G0001560-2B, Sspon.08G0001560-3C, Sspon.07G0015240-1A, Sspon.04G0017360-4D, Sspon.04G0017360-3C, Sspon.05G0017870-1T, Sspon.05G0017870-4D, Sspon.04G0007280-2B, Sspon.05G0017870-2B, Sspon.04G0007280-4D, Sspon.04G0017360-2B, Sspon.08G0025750-1C, Sspon.05G0017870-3C, Sspon.07G0015240-3C, Sspon.07G0019760-2B, Sspon.04G0008860-4D, Sspon.08G0006720-2B, Sspon.04G0008860-3C, Sspon.05G0017870-1A, Sspon.08G0001560-1A, Sspon.07G0019470-2B,
Sspon.08G0001560-4D, Sspon.06G0012300-3C, Sspon.07G0019470-1A, Sspon.06G0012300-1A

MapMan bin: Enzyme classification > EC_1 oxidoreductases > EC_1.2 oxidoreductase acting on aldehyde or oxo group of donor
Identifier: 50.1.2
Parent bin: Enzyme classification > EC_1 oxidoreductases
